Coenzyme F420 biosynthesis in Micromonospora taraxaci

Class: Cofactor biosynthesis. Proteins placed by automatic annotation (unreviewed entries).

Member: phosphoenolpyruvate guanylyltransferase (EC 2.7.7.105). Genes: fbiD (FHU34_115574, A0A561W8L7)
  phosphoenolpyruvate + GTP + H(+) = enolpyruvoyl-2-diphospho-5'-guanosine + diphosphate [RHEA:30519]
